Gut microbiome atlas model msp_0355: Terpenoid backbone biosynthesis
Organism: unclassified Bacteroides (metagenomic species pangenome msp_0355)
17 reactions.
The model file names no subsystems; reactions are grouped by the subsystem or pathway that their identifiers have in BiGG, VMH, KEGG or MetaCyc, so a group may be only a fragment of its pathway.

reaction | equation | compartment | EC | gene rule | PMID
(R)-Mevalonate:NAD+ oxidoreductase (CoA-acetylating) | 2 NAD + CoA + Mevalonic acid <=> 2 NADH + 2 H+ + HMG-CoA | cytosol | 1.1.1.88 | - | -
ATP:(R)-5-phosphomevalonate phosphotransferase | ATP + 5-phosphomevalonate <=> ADP + 5-diphosphomevalonate | cytosol | 2.7.4.2 | - | -
ATP:(R)-5-diphosphomevalonate carboxy-lyase (dehydrating) | ATP + 5-diphosphomevalonate => ADP + Phosphate + CO2 + Isopentenyldiphosphate | cytosol | 4.1.1.33 | - | -
Isopentenyl-diphosphate delta3-delta2-isomerase | Isopentenyldiphosphate <=> DMAPP | cytosol | 5.3.3.2 | - | -
Dimethylallyl-diphosphate:isopentenyl-diphosphate | Isopentenyldiphosphate + DMAPP => PPi + Geranyldiphosphate | cytosol | 2.5.1.1, 2.5.1.10, 2.5.1.29 | - | -
Geranyl-diphosphate:isopentenyl-diphosphate geranyltrans-transferase | Isopentenyldiphosphate + Geranyldiphosphate => PPi + Farnesyldiphosphate | cytosol | 2.5.1.1, 2.5.1.10, 2.5.1.29 | - | -
trans,trans-Farnesyl-diphosphate:isopentenyl-diphosphate | Isopentenyldiphosphate + Farnesyldiphosphate => PPi + Geranylgeranyl diphosphate | cytosol | 2.5.1.29 | - | -
Hexaprenyl-pyrophosphate-synthase | 3 Isopentenyldiphosphate + Farnesyldiphosphate => 3 PPi + all-trans-Hexaprenyl diphosphate | cytosol | 2.5.1.83 | - | -
di-trans,poly-cis-Decaprenyl-diphosphate:isopentenyl-diphosphate | 7 Isopentenyldiphosphate + trans,trans,cis-Geranylgeranyl diphosphate => 7 PPi + Bactoprenyl diphosphate | cytosol | 2.5.1.31 | - | -
2-trans,6-trans-farnesol:NADP+ 1-oxidoreductase | NADPH + H+ + 2-trans,6-trans-Farnesal => NADP + 2-trans,6-trans-Farnesol | cytosol | 1.1.1.216 | - | -
CTP: 2-C-Methyl-D-erythritol 4-phosphate cytidylyltransferase | CTP + 2-C-methyl-D-erythritol4-phosphate <=> PPi + 4--cytidine5-diphospho-2-C-methyl-D-erythritol | cytosol | 2.7.7.60 | - | -
ATP: 4-(Cytidine 5'-diphospho)-2-C-methyl-D-erythritol | ATP + 4--cytidine5-diphospho-2-C-methyl-D-erythritol <=> ADP + 2-phospho-4--cytidine5-diphospho-2-C-methyl-D-erythritol | cytosol | 2.7.1.148 | - | -
2-Phospho-4-(cytidine 5'-diphospho)-2-C-methyl-D-erythritol | CMP + 2-C-methyl-D-erythritol2-4-cyclodiphosphate => 2-phospho-4--cytidine5-diphospho-2-C-methyl-D-erythritol | cytosol | 4.6.1.12 | - | -
1-Deoxy-D-xylulose-5-phosphate isomeroreductase | NADP + 2-C-methyl-D-erythritol4-phosphate <=> NADPH + H+ + 1-deoxy-D-xylulose5-phosphate | cytosol | 1.1.1.267 | - | -
(E)-4-hydroxy-3-methylbut-2-en-1-yl-diphosphate:oxidized ferredoxinoxidoreductase (hydrating) | 2-C-methyl-D-erythritol2-4-cyclodiphosphate + 2 Reducedferredoxin <=> H2O + 1-Hydroxy-2-methyl-2-butenyl 4-diphosphate + 2 Oxidizedferredoxin | cytosol | 1.17.7.1 | - | -
isopentenyl-diphosphate:NAD(P)+ oxidoreductase | NADPH + H+ + 1-Hydroxy-2-methyl-2-butenyl 4-diphosphate => H2O + NADP + Isopentenyldiphosphate | cytosol | 1.17.1.2 | - | -
1-hydroxy-2-methyl-2-(E)-butenyl 4-diphosphate reductase (dmpp) | NADH + H+ + 1-Hydroxy-2-methyl-2-butenyl 4-diphosphate => H2O + NAD + DMAPP | cytosol | 1.17.1.2 | - | -